Biotin biosynthesis in Porphyromonas crevioricanis

Class: Cofactor biosynthesis. Proteins placed by automatic annotation (unreviewed entries).

Sub-pathway: 7,8-diaminononanoate from 8-amino-7-oxononanoate (SAM route)
Step 1 of 1: adenosylmethionine--8-amino-7-oxononanoate transaminase (EC 2.6.1.62). Genes: bioA (NCTC12858_01664, A0A2X4PPI2)
  (8S)-8-amino-7-oxononanoate + S-adenosyl-L-methionine = S-adenosyl-4-methylsulfanyl-2-oxobutanoate + (7R,8S)-7,8-diammoniononanoate [RHEA:16861]

Sub-pathway: biotin from 7,8-diaminononanoate
Step 1 of 2: dethiobiotin synthase (EC 6.3.3.3). Genes: bioD (NCTC12858_01130, A0A2X4SH19)
  (7R,8S)-7,8-diammoniononanoate + CO2 + ATP = (4R,5S)-dethiobiotin + ADP + phosphate + 3 H(+) [RHEA:15805]
  (7R,8S)-8-amino-7-(carboxyamino)nonanoate + ATP = (4R,5S)-dethiobiotin + ADP + phosphate + H(+) [RHEA:63684]
Step 2 of 2: biotin synthase (EC 2.8.1.6). Genes: bioB (NCTC12858_01239, A0A2X4PHE7)
  (4R,5S)-dethiobiotin + (sulfur carrier)-SH + 2 reduced [2Fe-2S]-[ferredoxin] + 2 S-adenosyl-L-methionine = (sulfur carrier)-H + biotin + 2 5'-deoxyadenosine + 2 L-methionine + 2 oxidized [2Fe-2S]-[ferredoxin] [RHEA:22060]

Not placed at a step:
Member: malonyl-[acyl-carrier protein] O-methyltransferase (EC 2.1.1.197). Genes: bioC (NCTC12858_01667, A0A0A2FHJ7)
  malonyl-[ACP] + S-adenosyl-L-methionine = malonyl-[ACP] methyl ester + S-adenosyl-L-homocysteine [RHEA:17105]
